Entner-Doudoroff pathway in Marilutibacter alkalisoli

Class: Carbohydrate metabolism. Proteins placed by automatic annotation (unreviewed entries).

Member: phosphogluconate dehydratase (EC 4.2.1.12). Genes: edd (FKV23_16175, A0A514BWU1)
  6-phospho-D-gluconate = 2-dehydro-3-deoxy-6-phospho-D-gluconate + H2O [RHEA:17277]
